D-alanine biosynthesis in Caballeronia mineralivorans PML1(12)

Class: Amino-acid biosynthesis. Proteins placed by automatic annotation (unreviewed entries).

Sub-pathway: D-alanine from L-alanine
Step 1 of 1: alanine racemase (EC 5.1.1.1). Genes: EOS_34275 (A0A0J1CLX6)
  L-alanine = D-alanine [RHEA:20249]
